Organism: Metamycoplasma hyosynoviae. Proteins placed by automatic annotation (unreviewed entries).

Member: tRNA uracil 4-sulfurtransferase (EC 2.8.1.4). Genes: thiI (MHSN_00160, A0A4P1QFP5)
  [ThiI sulfur-carrier protein]-S-sulfanyl-L-cysteine + a uridine in tRNA + 2 reduced [2Fe-2S]-[ferredoxin] + ATP + H(+) = [ThiI sulfur-carrier protein]-L-cysteine + a 4-thiouridine in tRNA + 2 oxidized [2Fe-2S]-[ferredoxin] + AMP + diphosphate [RHEA:24176]
  [ThiS sulfur-carrier protein]-C-terminal Gly-Gly-AMP + S-sulfanyl-L-cysteinyl-[cysteine desulfurase] + AH2 = [ThiS sulfur-carrier protein]-C-terminal-Gly-aminoethanethioate + L-cysteinyl-[cysteine desulfurase] + A + AMP + 2 H(+) [RHEA:43340]

Pathway: thiamine diphosphate biosynthesis (cofactor biosynthesis) in Metamycoplasma hyosynoviae.
